EMBL GEMs Nocardiopsis potens DSM 45234: Transport, Outer Membrane Porin
Organism: Nocardiopsis potens DSM 45234
82 reactions and 4 genes.
The model file names no subsystems; reactions are grouped by the subsystem or pathway that their identifiers have in BiGG, VMH, KEGG or MetaCyc, so a group may be only a fragment of its pathway.

1. 3 hydroxyphenylacetic acid transport via diffusion extracellular to periplasm (3hoxpactex)
   3 Hydroxyphenylacetic acid [extracellular space] ⇌ 3 Hydroxyphenylacetic acid [periplasm]
   Genes: WP_017592634.1

2. 5-Dehydro-D-gluconate transport via diffusion (extracellular to periplasm) (5DGLCNtex)
   5-Dehydro-D-gluconate [extracellular space] ⇌ 5-Dehydro-D-gluconate [periplasm]

3. 4-aminobutyrate transport via diffusion (extracellular to periplasm) (ABUTtex)
   4-Aminobutanoate [extracellular space] ⇌ 4-Aminobutanoate [periplasm]

4. Acetoacetate transport via diffusion (extracellular to periplasm) (ACACtex)
   Acetoacetate [extracellular space] ⇌ Acetoacetate [periplasm]

5. N-Acetyl-D-glucosamine transport via diffusion (extracellular to periplasm) (ACGAtex)
   N-Acetyl-D-glucosamine [extracellular space] ⇌ N-Acetyl-D-glucosamine [periplasm]

6. Acetate transport via diffusion (extracellular to periplasm) (ACtex)
   Acetate [extracellular space] ⇌ Acetate [periplasm]
   Genes: WP_086003891.1

7. Adenine transport via diffusion (extracellular to periplasm) (ADEtex)
   Adenine [extracellular space] ⇌ Adenine [periplasm]

8. Agmatine transport via diffusion (extracellular to periplasm) (AGMtex)
   Agmatine [extracellular space] ⇌ Agmatine [periplasm]

9. Allantoin transport via diffusion (extracellular to periplasm) (ALLTNtex)
   Allantoin [extracellular space] ⇌ Allantoin [periplasm]

10. Arsenite transport via diffusion (extracellular to periplasm) (ASO3tex)
   Arsenite [extracellular space] ⇌ Arsenite [periplasm]

11. L-aspartate transport via diffusion (extracellular to periplasm) (ASPtex)
   L-Aspartate [extracellular space] ⇌ L-Aspartate [periplasm]

12. Butyrate transport via diffusion (extracellular to periplasm) (BUTtex)
   Butyrate (n-C4:0) [extracellular space] ⇌ Butyrate (n-C4:0) [periplasm]
   Genes: WP_086003891.1

13. Calcium (Ca+2) transport via diffusion (extracellular to periplasm) (CA2tex), EC 3.6.3.8
   Calcium [extracellular space] ⇌ Calcium [periplasm]
   Genes: WP_086003891.1

14. Cadmium (Cd+2) transport via diffusion (extracellular to periplasm) (CD2tex)
   Cadmium [extracellular space] ⇌ Cadmium [periplasm]
   Genes: WP_086003891.1

15. Citrate transport via diffusion (extracellular to periplasm) (CITtex)
   Citrate [extracellular space] ⇌ Citrate [periplasm]

16. Cellobiose transport transport via diffusion extracellular to periplasm (CLBtex)
   Cellobiose [extracellular space] ⇌ Cellobiose [periplasm]
   Genes: WP_017592634.1

17. Cellobiose transport via permease (CLBtpp)
   Cellobiose [periplasm] → Cellobiose [cytosol]

18. Chloride (Cl-1) transport via diffusion (extracellular to periplasm) (CLtex)
   Chloride [extracellular space] ⇌ Chloride [periplasm]
   Genes: WP_086003891.1

19. CO2 transport via diffusion (extracellular to periplasm) (CO2tex)
   CO2 [extracellular space] ⇌ CO2 [periplasm]
   Genes: WP_086003891.1

20. Cobalt (Co+2) transport via diffusion (extracellular to periplasm) (COBALT2tex)
   Co2+ [extracellular space] ⇌ Co2+ [periplasm]
   Genes: WP_086003891.1

21. L-carnitine transport via diffusion (extracellular to periplasm) (CRNtex)
   L-Carnitine [extracellular space] ⇌ L-Carnitine [periplasm]

22. Copper (Cu+2) transport via diffusion (extracellular to periplasm) (CU2tex)
   Cu2+ [extracellular space] ⇌ Cu2+ [periplasm]
   Genes: WP_086003891.1

23. Copper (Cu+1) transport via diffusion (extracellular to periplasm) (CUtex)
   Cu+ [extracellular space] ⇌ Cu+ [periplasm]
   Genes: WP_086003891.1

24. L-cysteine transport via diffusion (extracellular to periplasm) (CYStex)
   L-Cysteine [extracellular space] ⇌ L-Cysteine [periplasm]

25. D-Alanine transport via diffusion (extracellular to periplasm) (DALAtex)
   D-Alanine [extracellular space] ⇌ D-Alanine [periplasm]

26. D-arabinose transport via diffusion (extracellular to periplasm) (DARBtex)
   D Arabinose [extracellular space] ⇌ D Arabinose [periplasm]
   Genes: WP_017592634.1

27. Decanoate transport via diffusion (extracellular to periplasm) (DCAtex)
   Decanoate (n-C10:0) [extracellular space] ⇌ Decanoate (n-C10:0) [periplasm]

28. Ethanesulfonate transport via diffusion (extracellular to periplasm) (ETHSO3tex)
   Ethanesulfonate [extracellular space] ⇌ Ethanesulfonate [periplasm]
   Genes: WP_086003891.1

29. Ethanol transport via diffusion (extracellular to periplasm) (ETOHtex)
   Ethanol [extracellular space] ⇌ Ethanol [periplasm]
   Genes: WP_086003891.1

30. Iron (II) transport via diffusion (extracellular to periplasm) (FE2tex)
   Fe2+ [extracellular space] ⇌ Fe2+ [periplasm]
   Genes: WP_086003891.1

31. Iron (III) transport via diffusion (extracellular to periplasm) (FE3tex)
   Fe3+ [extracellular space] ⇌ Fe3+ [periplasm]
   Genes: WP_086003891.1

32. Formate transport via diffusion (extracellular to periplasm) (FORtex)
   Formate [extracellular space] ⇌ Formate [periplasm]
   Genes: WP_086003891.1

33. Fumarate transport via diffusion (extracellular to periplasm) (FUMtex)
   Fumarate [extracellular space] ⇌ Fumarate [periplasm]

34. Glycero-3-phosphocholine transport via diffusion (extracellular to periplasm) (G3PCtex)
   Sn-Glycero-3-phosphocholine [extracellular space] ⇌ Sn-Glycero-3-phosphocholine [periplasm]

35. Glycero-3-phospho-1-inositol transport via diffusion (extracellular to periplasm) (G3PItex)
   Sn-Glycero-3-phospho-1-inositol [extracellular space] ⇌ Sn-Glycero-3-phospho-1-inositol [periplasm]

36. Glycerophosphserine transport via diffusion (extracellular to periplasm) (G3PStex)
   Glycerophosphoserine [extracellular space] ⇌ Glycerophosphoserine [periplasm]

37. D-galacturonate transport via diffusion (extracellular to periplasm) (GALURtex)
   D-Galacturonate [extracellular space] ⇌ D-Galacturonate [periplasm]
   Genes: WP_086003891.1

38. D-glucuronat transport via diffusion (extracellular to periplasm) (GLCURtex)
   D-Glucuronate [extracellular space] ⇌ D-Glucuronate [periplasm]
   Genes: WP_086003891.1

39. Glycerol transport via diffusion (extracellular to periplasm) (GLYCtex)
   Glycerol [extracellular space] ⇌ Glycerol [periplasm]
   Genes: WP_086003891.1

40. Glutathione transport via diffusion (extracellular to periplasm) (GTHRDtex)
   Reduced glutathione [extracellular space] ⇌ Reduced glutathione [periplasm]

41. H2O transport via diffusion (extracellular to periplasm) (H2Otex)
   H2O [extracellular space] ⇌ H2O [periplasm]
   Genes: WP_017595361.1 or WP_017596680.1 or WP_086003891.1 (can also be spontaneous)

42. Hydrogen transport via diffusion (extracellular to periplasm) (H2tex)
   H2 [extracellular space] ⇌ H2 [periplasm]
   Genes: WP_086003891.1

43. Mercury (Hg+2) transport via diffusion (extracellular to periplasm) (HG2tex)
   Hg2+ [extracellular space] ⇌ Hg2+ [periplasm]

44. Proton transport via diffusion (extracellular to periplasm) (Htex)
   H+ [extracellular space] ⇌ H+ [periplasm]
   Genes: WP_086003891.1

45. Hypoxanthine transport via diffusion (extracellular to periplasm) (HYXNtex)
   Hypoxanthine [extracellular space] ⇌ Hypoxanthine [periplasm]
   Genes: WP_086003891.1

46. L-idonate transport via diffusion (extracellular to periplasm) (IDONtex)
   L-Idonate [extracellular space] ⇌ L-Idonate [periplasm]

47. L-isoleucine transport via diffusion (extracellular to periplasm) (ILEtex)
   L-Isoleucine [extracellular space] ⇌ L-Isoleucine [periplasm]
   Genes: WP_086003891.1

48. Isethionate transport via diffusion (extracellular to periplasm) (ISETACtex)
   Isethionic acid [extracellular space] ⇌ Isethionic acid [periplasm]
   Genes: WP_086003891.1

49. Potassium transport via diffusion (extracellular to periplasm) (Ktex)
   Potassium [extracellular space] ⇌ Potassium [periplasm]
   Genes: WP_086003891.1

50. L-leucine transport via diffusion (extracellular to periplasm) (LEUtex)
   L-Leucine [extracellular space] ⇌ L-Leucine [periplasm]
   Genes: WP_086003891.1

51. L-lysine transport via diffusion (extracellular to periplasm) (LYStex)
   L-Lysine [extracellular space] ⇌ L-Lysine [periplasm]
   Genes: WP_086003891.1

52. D-Malate transport via diffusion (extracellular to periplasm) (MALDtex)
   D-Malate [extracellular space] ⇌ D-Malate [periplasm]

53. Malate transport via diffusion (extracellular to periplasm) (MALtex)
   L-Malate [extracellular space] ⇌ L-Malate [periplasm]

54. Melibiose transport via diffusion (extracellular to periplasm) (MELIBtex)
   Melibiose [extracellular space] ⇌ Melibiose [periplasm]

55. Methanol transport via diffusion (extracellular to periplasm) (MEOHtex)
   Methanol [extracellular space] ⇌ Methanol [periplasm]
   Genes: WP_086003891.1

56. Magnesium (Mg+2) transport via diffusion (extracellular to periplasm) (MG2tex)
   Magnesium [extracellular space] ⇌ Magnesium [periplasm]
   Genes: WP_086003891.1

57. Manganese (Mn+2) transport via diffusion (extracellular to periplasm) (MNtex)
   Mn2+ [extracellular space] ⇌ Mn2+ [periplasm]
   Genes: WP_086003891.1

58. Methanesulfonate transport via diffusion (extracellular to periplasm) (MSO3tex)
   Methanesulfonate [extracellular space] ⇌ Methanesulfonate [periplasm]
   Genes: WP_086003891.1

59. Sodium transport via diffusion (extracellular to periplasm) (NAtex)
   Sodium [extracellular space] ⇌ Sodium [periplasm]
   Genes: WP_086003891.1

60. Ammonia transport via diffusion (extracellular to periplasm) (NH4tex)
   Ammonium [extracellular space] ⇌ Ammonium [periplasm]
   Genes: WP_086003891.1 (can also be spontaneous)

61. Nickel transport via diffusion (extracellular to periplasm) (NI2tex)
   Nickel [extracellular space] ⇌ Nickel [periplasm]
   Genes: WP_086003891.1

62. Nitrite transport via diffusion (extracellular to periplasm) (NO2tex)
   Nitrite [extracellular space] ⇌ Nitrite [periplasm]
   Genes: WP_086003891.1

63. Nitrate transport via diffusion (extracellular to periplasm) (NO3tex)
   Nitrate [extracellular space] ⇌ Nitrate [periplasm]
   Genes: WP_086003891.1

64. Oxaloacetate transport via diffusion extracellular to periplasm (OAAtex), EC 5.3.2.2
   Oxaloacetate [extracellular space] ⇌ Oxaloacetate [periplasm]

65. Octanoate transport via diffusion (extracellular to periplasm) (OCTAtex)
   Octanoate (n-C8:0) [extracellular space] ⇌ Octanoate (n-C8:0) [periplasm]

66. Orotate transport via diffusion (extracellular to periplasm) (OROTtex)
   Orotate [extracellular space] ⇌ Orotate [periplasm]

67. Phosphate transport via diffusion (extracellular to periplasm) (PItex)
   Phosphate [extracellular space] ⇌ Phosphate [periplasm]
   Genes: WP_086003891.1

68. Propionate transport via diffusion (PPAtex)
   Propionate (n-C3:0) [extracellular space] ⇌ Propionate (n-C3:0) [periplasm]
   Genes: WP_086003891.1

69. L-Prolinylglycine transport via diffusion (extracellular to periplasm) (PROGLYtex)
   L-Prolinylglycine [extracellular space] ⇌ L-Prolinylglycine [periplasm]

70. Putrescine transport via diffusion (extracellular to periplasm) (PTRCtex)
   Putrescine [extracellular space] ⇌ Putrescine [periplasm]

71. Pyruvate transport via diffusion (extracellular to periplasm) (PYRtex)
   Pyruvate [extracellular space] ⇌ Pyruvate [periplasm]
   Genes: WP_086003891.1

72. Raffinose transport transport via diffusion extracellular to periplasm (RAFFtex)
   Raffinose [extracellular space] ⇌ Raffinose [periplasm]
   Genes: WP_017592634.1

73. Ribose transport via diffusion (extracellular to periplasm) (RIBtex)
   D-Ribose [extracellular space] ⇌ D-Ribose [periplasm]

74. Salicin transport transport via diffusion extracellular to periplasm (SALCNtex)
   Salicin [extracellular space] ⇌ Salicin [periplasm]
   Genes: WP_017592634.1

75. Shikimate transport via diffusion (extracellular to periplasm) (SKMtex)
   Shikimate [extracellular space] ⇌ Shikimate [periplasm]

76. Sulfate transport via diffusion (extracellular to periplasm) (SO4tex)
   Sulfate [extracellular space] ⇌ Sulfate [periplasm]
   Genes: WP_086003891.1

77. D-tartrate transport via diffusion (extracellular to periplasm) (TARTRDtex)
   D-tartrate [extracellular space] ⇌ D-tartrate [periplasm]

78. Taurine transport via diffusion (extracellular to periplasm) (TAURtex)
   Taurine [extracellular space] ⇌ Taurine [periplasm]
   Genes: WP_086003891.1

79. Uracil transport via diffusion (extracellular to periplasm) (URAtex)
   Uracil [extracellular space] ⇌ Uracil [periplasm]

80. L-valine transport via diffusion (extracellular to periplasm) (VALtex)
   L-Valine [extracellular space] ⇌ L-Valine [periplasm]
   Genes: WP_086003891.1

81. D-xylose transport via diffusion (extracellular to periplasm) (XYLtex)
   D-Xylose [extracellular space] ⇌ D-Xylose [periplasm]

82. Zinc (Zn+2) transport via diffusion (extracellular to periplasm) (Zn2tex)
   Zinc [extracellular space] ⇌ Zinc [periplasm]
   Genes: WP_086003891.1